One subsystem of Gut microbiome atlas model msp_1329, a genome-scale metabolic model of Veillonella tobetsuensis (metagenomic species pangenome msp_1329): 5 reactions.
The model file names no subsystems; reactions are grouped by the subsystem or pathway that their identifiers have in BiGG, VMH, KEGG or MetaCyc, so a group may be only a fragment of its pathway.

1. carbon-monoxide,water:ferredoxin oxidoreductase, EC 1.2.7.4
   H2O + CO + Oxidizedferredoxin <-> CO2 + 3 H+ + Reducedferredoxin  (cytosol)

2. rxn07849, EC 1.2.99.5
   H2O + Formylmethanofuran <-> Formate + Methanofuran  (cytosol)

3. ATP:D-fructose-6-phosphate 1-phosphotransferase, EC 2.7.1.11
   ATP + D-fructose-6-phosphate -> ADP + D-fructose-1,6-bisphosphate  (cytosol)

4. D-Fructose-1,6-bisphosphate 1-phosphohydrolase, EC 3.1.3.11
   H2O + D-fructose-1,6-bisphosphate -> Phosphate + H+ + D-fructose-6-phosphate  (cytosol)

5. D-Fructose-1,6-bisphosphate D-glyceraldehyde-3-phosphate-lyase, EC 4.1.2.13
   D-fructose-1,6-bisphosphate <-> Glycerone-phosphate + Glyceraldehyde3-phosphate  (cytosol)

Subsystem: Methane metabolism